Organism: Leucobacter chromiiresistens. Proteins placed by automatic annotation (unreviewed entries).

Sub-pathway: L-glutamate 5-semialdehyde from L-glutamate
Step 1 of 2: glutamate 5-kinase (EC 2.7.2.11). Genes: proB (NS354_04080, A0A147EQ47)
  L-glutamate + ATP = L-glutamyl 5-phosphate + ADP [RHEA:14877]
Step 2 of 2: glutamate-5-semialdehyde dehydrogenase (EC 1.2.1.41). Genes: proA (NS354_04075, A0A147EQ25)
  L-glutamate 5-semialdehyde + phosphate + NADP(+) = L-glutamyl 5-phosphate + NADPH + H(+) [RHEA:19541]

Sub-pathway: L-proline from L-glutamate 5-semialdehyde
Step 1 of 1: pyrroline-5-carboxylate reductase (EC 1.5.1.2). Genes: proC (NS354_11010, A0A147EE90)
  L-proline + NADP(+) = (S)-1-pyrroline-5-carboxylate + NADPH + 2 H(+) [RHEA:14109]
  L-proline + NAD(+) = (S)-1-pyrroline-5-carboxylate + NADH + 2 H(+) [RHEA:14105]

Pathway: L-proline biosynthesis (amino-acid biosynthesis) in Leucobacter chromiiresistens.
